Riboflavin biosynthesis in Idiomarina seosinensis

Class: Cofactor biosynthesis. Proteins placed by automatic annotation (unreviewed entries).

Sub-pathway: 2-hydroxy-3-oxobutyl phosphate from D-ribulose 5-phosphate
Step 1 of 1: 3,4-dihydroxy-2-butanone-4-phosphate synthase (EC 4.1.99.12). Genes: ribB (CWI81_06270, A0A432ZJS2)
  D-ribulose 5-phosphate = (2S)-2-hydroxy-3-oxobutyl phosphate + formate + H(+) [RHEA:18457]

Sub-pathway: 5-amino-6-(D-ribitylamino)uracil from GTP
Step 2 of 4: diaminohydroxyphosphoribosylaminopyrimidine deaminase (EC 3.5.4.26); 5-amino-6-(5-phosphoribosylamino)uracil reductase (EC 1.1.1.193). Genes: ribD (CWI81_06275, A0A432ZJC6)
  2,5-diamino-6-hydroxy-4-(5-phosphoribosylamino)-pyrimidine + H2O + H(+) = 5-amino-6-(5-phospho-D-ribosylamino)uracil + NH4(+) [RHEA:21868]
  5-amino-6-(5-phospho-D-ribitylamino)uracil + NADP(+) = 5-amino-6-(5-phospho-D-ribosylamino)uracil + NADPH + H(+) [RHEA:17845]

Sub-pathway: riboflavin from 2-hydroxy-3-oxobutyl phosphate and 5-amino-6-(D-ribitylamino)uracil
Step 1 of 2: 6,7-dimethyl-8-ribityllumazine synthase (EC 2.5.1.78). Genes: ribH (CWI81_09900, A0A432ZBK2)
  (2S)-2-hydroxy-3-oxobutyl phosphate + 5-amino-6-(D-ribitylamino)uracil = 6,7-dimethyl-8-(1-D-ribityl)lumazine + phosphate + 2 H2O + H(+) [RHEA:26152]
